XMP biosynthesis via de novo pathway in Alkalicoccus urumqiensis

Class: Purine metabolism. Proteins placed by automatic annotation (unreviewed entries).

Sub-pathway: XMP from IMP
Step 1 of 1: IMP dehydrogenase (EC 1.1.1.205). Genes: guaB (C6I21_16010, A0A2P6MD48)
  IMP + NAD(+) + H2O = XMP + NADH + H(+) [RHEA:11708]
